GDP-L-fucose biosynthesis via de novo pathway in Varroa destructor

Class: Nucleotide-sugar biosynthesis. Proteins placed by automatic annotation (unreviewed entries).

Sub-pathway: GDP-L-fucose from GDP-alpha-D-mannose
Step 1 of 2: GDP-mannose 4,6-dehydratase (EC 4.2.1.47). Genes: LOC111244916 (A0A7M7J878)
  GDP-alpha-D-mannose = GDP-4-dehydro-alpha-D-rhamnose + H2O [RHEA:23820]

Not placed at a step:
Other members. Genes: LOC111244916 (A0A7M7JIM7), LOC111253242 (A0A7M7KK58)
